Lyases: carbon-nitrogen lyases (EC 4.3) in the metabolic network bigg_iJR904 of Escherichia coli (strain K12)

- D-serine deaminase (SERD_D): D-serine => pyruvate + NH4(+) [cytoplasm]. Genes: dsdA. EC 4.3.1.18
- L-threonine deaminase (THRD_L): L-threonine => 2-oxobutanoate + NH4(+) [cytoplasm]. Genes: ilvA or sdaA or sdaB or tdcB. EC 4.3.1.17, 4.3.1.19
- Dihydrodipicolinate synthase (DHDPS): pyruvate + L-aspartate 4-semialdehyde => H(+) + (S)-2,3-dihydrodipicolinate + 2 H2O [cytoplasm]. Genes: dapA. EC 4.3.3.7
- Argininosuccinate lyase (ARGSL): H(+) + fumarate + L-arginine <=> Argininosuccinic acid [cytoplasm]. Genes: argH. EC 4.3.2.1
- L-serine deaminase (SERD_L): L-serine => pyruvate + NH4(+) [cytoplasm]. Genes: sdaA or sdaB or tnaA or (tdcG and tdcG). EC 4.3.1.17, 4.1.99.1
- Imidazole-glycerol-3-phosphate synthase (IG3PS): 5-[(5-phospho-1-deoxy-D-ribulos-1-ylimino)methylamino]-1-(5-phospho-beta-D-ribosyl)imidazole-4-carboxamide + L-glutamine => 5-amino-1-(5-phospho-beta-D-ribosyl)imidazole-4-carboxamide + D-erythro-1-(imidazol-4-yl)glycerol 3-phosphate + H(+) + L-glutamate [cytoplasm]. Genes: hisH and hisF. EC 4.3.2.10
- Adenylosuccinate lyase (ADSL2r): 5-amino-1-(5-phospho-beta-D-ribosyl)imidazole-4-carboxamide + fumarate <=> (2S)-2-[5-amino-1-(5-phospho-beta-D-ribosyl)imidazole-4-carboxamido]succinate [cytoplasm]. Genes: purB. EC 4.3.2.2
- Adenylsuccinate lyase (ADSL1r): N6-(1,2-Dicarboxyethyl)-AMP <=> AMP + 4 H(+) + fumarate [cytoplasm]. Genes: purB. EC 4.3.2.2
- L-aspartase (ASPT): L-aspartate => NH4(+) + fumarate [cytoplasm]. Genes: aspA. EC 4.3.1.1
- Ethanolamine ammonia-lyase (ETHAAL): ethanolamine => NH4(+) + acetaldehyde [cytoplasm]. Genes: eutB and eutC. EC 4.3.1.7
